One subsystem of EMBL GEMs Gordonia neofelifaecis NRRL B 59395, a genome-scale metabolic model of Gordonia neofelifaecis NRRL B 59395: 27 reactions and 27 genes.
The model file names no subsystems; reactions are grouped by the subsystem or pathway that their identifiers have in BiGG, VMH, KEGG or MetaCyc, so a group may be only a fragment of its pathway.

reaction | equation | compartment | EC | gene rule | PMID
Acetylornithine deacetylase | N2-Acetyl-L-ornithine + H2O => Acetate + Ornithine | cytosol | 3.5.1.16 | WP_009680074.1 or WP_040517753.1 | -
Ornithine carbamoyltransferase | Carbamoyl phosphate + Ornithine <=> L-Citrulline + H+ + Phosphate | cytosol | 2.1.3.3 | WP_009678685.1 | -
Argininosuccinate synthase | L-Aspartate + ATP + L-Citrulline => AMP + N(omega)-(L-Arginino)succinate + H+ + Diphosphate | cytosol | 6.3.4.5 | WP_009679814.1 | -
Argininosuccinate lyase | N(omega)-(L-Arginino)succinate <=> L-Arginine + Fumarate | cytosol | 4.3.2.1 | WP_009678687.1 or WP_009679814.1 | -
L Arginine pyruvate transaminase | L-Arginine + Pyruvate <=> L-Alanine + 2-Oxoarginine | cytosol | 2.6.1.84 | WP_009680696.1 | -
Oxoarginine decarboxylase | H+ + 2-Oxoarginine => CO2 + 4-Guanidinobutanal | cytosol | 4.1.1.75 | WP_009679124.1 | -
4 Guanidinobutanoate | H2O + NAD+ + 4-Guanidinobutanal => 2 H+ + NADH + 4 Guanidinobutanoate | cytosol | 1.2.1.54 | WP_009679058.1 | -
4-Guanidinobutanoate amidinohydrolase | H2O + 4 Guanidinobutanoate => 4-Aminobutanoate + Urea | cytosol | 3.5.3.7 | WP_009678339.1 | -
4-aminobutyrate transaminase | 4-Aminobutanoate + 2-Oxoglutarate => L-Glutamate + Succinic semialdehyde | cytosol | 2.6.1.19 | WP_009680743.1 | -
N-acetylglutamate synthase | Acetyl-CoA + L-Glutamate => N-Acetyl-L-glutamate + CoA + H+ | cytosol | 2.3.1.1 | WP_009680452.1 or WP_050792780.1 | -
Acetylglutamate kinase | N-Acetyl-L-glutamate + ATP => N-Acetyl-L-glutamyl 5-phosphate + ADP | cytosol | 2.7.2.8 | WP_009678683.1 | -
N-acetyl-g-glutamyl-phosphate reductase | N-Acetyl-L-glutamate 5-semialdehyde + NADP+ + Phosphate <=> N-Acetyl-L-glutamyl 5-phosphate + H+ + NADPH | cytosol | 1.2.1.38 | WP_040517853.1 | -
Acetylornithine transaminase | N2-Acetyl-L-ornithine + 2-Oxoglutarate <=> N-Acetyl-L-glutamate 5-semialdehyde + L-Glutamate | cytosol | 2.6.1.11 | WP_009678684.1 | -
N-acetylornithine deacetylase | N-Acetyl-L-glutamate 5-semialdehyde + H2O => Acetate + L-Glutamate 5-semialdehyde | cytosol | - | WP_009680074.1 or WP_040517753.1 | -
L-glutamate 5-semialdehyde dehydratase (spontaneous) | L-Glutamate 5-semialdehyde => 1-Pyrroline-5-carboxylate + H+ + H2O | cytosol | - | none (spontaneous) | -
1-pyrroline-5-carboxylate dehydrogenase | 1-Pyrroline-5-carboxylate + 2 H2O + NAD+ => L-Glutamate + H+ + NADH | cytosol | 1.5.1.12 | WP_009677984.1 | -
Glutamate 5-kinase | ATP + L-Glutamate => ADP + L-Glutamate 5-phosphate | cytosol | 2.7.2.11 | WP_009678815.1 | -
Glutamate-5-semialdehyde dehydrogenase | L-Glutamate 5-phosphate + H+ + NADPH => L-Glutamate 5-semialdehyde + NADP+ + Phosphate | cytosol | 1.2.1.41 | WP_009677569.1 | -
Glutamate 5 semialdehyde dehydrogenase | L-Glutamate 5-phosphate + H+ + NADH => L-Glutamate 5-semialdehyde + NAD+ + Phosphate | cytosol | 1.2.1.41 | WP_009677569.1 | -
Pyrroline-5-carboxylate reductase | 1-Pyrroline-5-carboxylate + 2 H+ + NADPH => NADP+ + L-Proline | cytosol | 1.5.1.2 | WP_009679024.1 | -
Proline dehydrogenase | FAD + L-Proline => 1-Pyrroline-5-carboxylate + FADH2 + H+ | cytosol | 1.5.99.8 | WP_009677984.1 | -
Pyrroline-5-carboxylate reductase(nadh) | 1-Pyrroline-5-carboxylate + 2 H+ + NADH => NAD+ + L-Proline | cytosol | 1.5.99.8 | WP_009679024.1 | -
Succinate-semialdehyde dehydrogenase (NAD) | H2O + NAD+ + Succinic semialdehyde => 2 H+ + NADH + Succinate | cytosol | 1.2.1.24 | WP_009680745.1 or WP_040517290.1 | -
Succinate-semialdehyde dehydrogenase (NADP) | H2O + NADP+ + Succinic semialdehyde => 2 H+ + NADPH + Succinate | cytosol | 1.2.1.79 | WP_009678738.1 or WP_009680320.1 or WP_009680745.1 or WP_040517290.1 | -
Carbamoyl-phosphate synthase (glutamine-hydrolysing) | 2 ATP + L-Glutamine + H2O + Bicarbonate => 2 ADP + Carbamoyl phosphate + L-Glutamate + 2 H+ + Phosphate | cytosol | 6.3.5.5 | WP_009678148.1 or WP_009678149.1 | -
Putrescine Transaminase | 2-Oxoglutarate + Putrescine => 4-Aminobutanal + L-Glutamate | cytosol | 2.6.1.82 | - | -
Aminobutyraldehyde dehydrogenase | 4-Aminobutanal + H2O + NAD+ => 4-Aminobutanoate + 2 H+ + NADH | cytosol | 1.2.1.3 | WP_009680168.1 or WP_009680820.1 | -

Subsystem: Arginine and proline metabolism